KBase model GCF_000024465.1: Phenylalanine metabolism
Organism: Puniceispirillum marinum (SeqCode)
6 reactions and 5 genes.
The model file names no subsystems; reactions are grouped by the subsystem or pathway that their identifiers have in BiGG, VMH, KEGG or MetaCyc, so a group may be only a fragment of its pathway.

reaction | equation | compartment | EC | gene rule | PMID
rxn02416_c0: 3-(2-hydroxyphenyl)propanoate,NADH2:oxygen oxidoreductase(3-hydroxylating) | NADH + O2 + H+ + Melilotate → H2O + NAD + 2,3-Dihydroxyphenylpropanoate | cytosol | 1.14.13.4 | SAR116_RS03025 | -
rxn04750_c0: (S)-3-hydroxyacyl-CoA:NAD+ oxidoreductase | NAD + 4 H+ + (3S)-3-Hydroxyadipyl-CoA ⇌ NADH + 3-Oxoadipyl-CoA | cytosol | 1.1.1.157, 1.1.1.35 | SAR116_RS06010 and SAR116_RS02870 | -
rxn04602_c0: (2E)-3-(3-hydroxyphenyl)prop-2-enoate,NADH:oxygen oxidoreductase (2-hydroxylating) | NADH + O2 + H+ + 3-Coumaric acid → H2O + NAD + 2,3-dihydroxicinnamic acid | cytosol | 1.14.13.127 | SAR116_RS03025 | -
rxn04601_c0: 3-(3-hydroxyphenyl)propanoate,NADH:oxygen oxidoreductase (2-hydroxylating) | NADH + O2 + H+ + Dihydro-3-coumaric acid → H2O + NAD + 2,3-Dihydroxyphenylpropanoate | cytosol | 1.14.13.127 | SAR116_RS03025 | -
rxn00493_c0: L-Phenylalanine:2-oxoglutarate aminotransferase | 2-Oxoglutarate + L-Phenylalanine ⇌ L-Glutamate + Phenylpyruvate | cytosol | 2.6.1.1, 2.6.1.5, 2.6.1.57 | SAR116_RS01720 | -
rxn00999_c0: Phenylpyruvate:oxygen oxidoreductase (hydroxylating,decarboxylating) | O2 + Phenylpyruvate → CO2 + 2-Hydroxyphenylacetate | cytosol | 1.13.11.27 | SAR116_RS09310 | -